One subsystem of AGORA2 Cupriavidus metallidurans CH34, a genome-scale metabolic model of Cupriavidus metallidurans CH34, version 2.01: 3 reactions and 6 genes.

1. NADPH protein-disulfide oxidoreductase
   NADP+ + Protein dithiol ⇌ H+ + NADPH + Protein disulfide  (cytosol)
   Genes: RMET_RS12005 or RMET_RS16490

2. Tricarballylate oxidase
   Ubiquinone-8 + Tricarballylate → cis-Aconitate + Ubiquinol-8  (cytosol)
   Genes: RMET_RS21755 and RMET_RS21760

3. Peptide-methionine thioredoxin-disulfide S-oxidoreductase
   H2O + Peptide-L-methionine + Oxidized thioredoxin ⇌ Peptide-L-methionine (R)-S-oxide + Reduced thioredoxin  (cytosol)
   Genes: RMET_RS05905 or RMET_RS09340

Genes: RMET_RS12005, RMET_RS16490, RMET_RS21755, RMET_RS21760, RMET_RS05905, RMET_RS09340

Subsystem: Others